D-alanine biosynthesis in Candidatus Methylomirabilis limnetica

Class: Amino-acid biosynthesis. Proteins placed by automatic annotation (unreviewed entries).

Sub-pathway: D-alanine from L-alanine
Step 1 of 1: alanine racemase (EC 5.1.1.1). Genes: CLG94_12010 (A0A2T4TV09)
  L-alanine = D-alanine [RHEA:20249]
